EMBL GEMs Microbacterium mangrovi MUSC 115: Arginine and proline metabolism
Organism: Microbacterium mangrovi MUSC 115
33 reactions and 38 genes.
The model file names no subsystems; reactions are grouped by the subsystem or pathway that their identifiers have in BiGG, VMH, KEGG or MetaCyc, so a group may be only a fragment of its pathway.

reaction | equation | compartment | EC | gene rule | PMID
ACODA: Acetylornithine deacetylase | N2-Acetyl-L-ornithine + H2O → Acetate + Ornithine | cytosol | 3.5.1.16 | WP_039398745.1 or WP_039399171.1 | -
OCBT: Ornithine carbamoyltransferase | Carbamoyl phosphate + Ornithine ⇌ L-Citrulline + H+ + Phosphate | cytosol | 2.1.3.3 | WP_039401729.1 | -
ARGSS: Argininosuccinate synthase | L-Aspartate + ATP + L-Citrulline → AMP + N(omega)-(L-Arginino)succinate + H+ + Diphosphate | cytosol | 6.3.4.5 | WP_039402355.1 | -
ARGSL: Argininosuccinate lyase | N(omega)-(L-Arginino)succinate ⇌ L-Arginine + Fumarate | cytosol | 4.3.2.1 | WP_039401725.1 or WP_039402355.1 | -
ARGDC: Arginine decarboxylase | L-Arginine + H+ → Agmatine + CO2 | cytosol | 4.1.1.19 | WP_039397560.1 or WP_082008277.1 | -
AGMT: Agmatinase | Agmatine + H2O → Putrescine + Urea | cytosol | 3.5.3.11 | WP_039397781.1 | -
PTRCTA: Putrescine Transaminase | 2-Oxoglutarate + Putrescine → 4-Aminobutanal + L-Glutamate | cytosol | 2.6.1.82 | WP_039395599.1 | -
ABUTD: Aminobutyraldehyde dehydrogenase | 4-Aminobutanal + H2O + NAD+ → 4-Aminobutanoate + 2 H+ + NADH | cytosol | 1.2.1.3 | WP_039394762.1 or WP_039397583.1 or WP_052227013.1 | -
ABTA: 4-aminobutyrate transaminase | 4-Aminobutanoate + 2-Oxoglutarate → L-Glutamate + Succinic semialdehyde | cytosol | 2.6.1.19 | WP_039395599.1 or WP_039397967.1 or WP_039399234.1 | -
ACGS: N-acetylglutamate synthase | Acetyl-CoA + L-Glutamate → N-Acetyl-L-glutamate + CoA + H+ | cytosol | 2.3.1.1 | WP_039401736.1 or WP_052226841.1 | -
ACGK: Acetylglutamate kinase | N-Acetyl-L-glutamate + ATP → N-Acetyl-L-glutamyl 5-phosphate + ADP | cytosol | 2.7.2.8 | WP_039401733.1 | -
AGPR: N-acetyl-g-glutamyl-phosphate reductase | N-Acetyl-L-glutamate 5-semialdehyde + NADP+ + Phosphate ⇌ N-Acetyl-L-glutamyl 5-phosphate + H+ + NADPH | cytosol | 1.2.1.38 | WP_039401738.1 | -
ACOTA: Acetylornithine transaminase | N2-Acetyl-L-ornithine + 2-Oxoglutarate ⇌ N-Acetyl-L-glutamate 5-semialdehyde + L-Glutamate | cytosol | 2.6.1.11 | WP_039395599.1 or WP_039401731.1 | -
NACODA: N-acetylornithine deacetylase | N-Acetyl-L-glutamate 5-semialdehyde + H2O → Acetate + L-Glutamate 5-semialdehyde | cytosol | - | WP_039398745.1 or WP_039399171.1 | -
G5SADs: L-glutamate 5-semialdehyde dehydratase (spontaneous) | L-Glutamate 5-semialdehyde → 1-Pyrroline-5-carboxylate + H+ + H2O | cytosol | - | none (spontaneous) | -
P5CD: 1-pyrroline-5-carboxylate dehydrogenase | 1-Pyrroline-5-carboxylate + 2 H2O + NAD+ → L-Glutamate + H+ + NADH | cytosol | 1.5.1.12 | WP_039402754.1 or WP_082008058.1 | -
GLU5K: Glutamate 5-kinase | ATP + L-Glutamate → ADP + L-Glutamate 5-phosphate | cytosol | 2.7.2.11 | WP_039396495.1 | -
G5SD: Glutamate-5-semialdehyde dehydrogenase | L-Glutamate 5-phosphate + H+ + NADPH → L-Glutamate 5-semialdehyde + NADP+ + Phosphate | cytosol | 1.2.1.41 | WP_082008052.1 | -
G5SD2: Glutamate 5 semialdehyde dehydrogenase | L-Glutamate 5-phosphate + H+ + NADH → L-Glutamate 5-semialdehyde + NAD+ + Phosphate | cytosol | 1.2.1.41 | WP_082008052.1 | -
P5CR: Pyrroline-5-carboxylate reductase | 1-Pyrroline-5-carboxylate + 2 H+ + NADPH → NADP+ + L-Proline | cytosol | 1.5.1.2 | WP_039402794.1 | -
PROD2: Proline dehydrogenase | FAD + L-Proline → 1-Pyrroline-5-carboxylate + FADH2 + H+ | cytosol | 1.5.99.8 | WP_039402754.1 or WP_082008058.1 | -
P5CRx: Pyrroline-5-carboxylate reductase(nadh) | 1-Pyrroline-5-carboxylate + 2 H+ + NADH → NAD+ + L-Proline | cytosol | 1.5.99.8 | WP_039402794.1 | -
SSALx: Succinate-semialdehyde dehydrogenase (NAD) | H2O + NAD+ + Succinic semialdehyde → 2 H+ + NADH + Succinate | cytosol | 1.2.1.24 | WP_039397440.1 or WP_039397959.1 or WP_039397961.1 or WP_039399051.1 or WP_052227013.1 | -
SSALy: Succinate-semialdehyde dehydrogenase (NADP) | H2O + NADP+ + Succinic semialdehyde → 2 H+ + NADPH + Succinate | cytosol | 1.2.1.79 | WP_039397440.1 or WP_039397959.1 or WP_039397961.1 or WP_039399482.1 or WP_052227013.1 | -
ARUH: L Arginine pyruvate transaminase | L-Arginine + Pyruvate ⇌ L-Alanine + 2-Oxoarginine | cytosol | 2.6.1.84 | WP_039396377.1 | -
OARGDC: Oxoarginine decarboxylase | H+ + 2-Oxoarginine → CO2 + 4-Guanidinobutanal | cytosol | 4.1.1.75 | WP_052226952.1 | -
GDBTALDH: 4 Guanidinobutanoate | H2O + NAD+ + 4-Guanidinobutanal → 2 H+ + NADH + 4 Guanidinobutanoate | cytosol | 1.2.1.54 | WP_039394276.1 | -
GUDBUTNAH: 4-Guanidinobutanoate amidinohydrolase | H2O + 4 Guanidinobutanoate → 4-Aminobutanoate + Urea | cytosol | 3.5.3.7 | WP_039395957.1 | -
ORNCD: Ornithine cyclodeaminase | Ornithine → Ammonium + L-Proline | cytosol | 4.3.1.12 | WP_052227000.1 | -
ORNDC: Ornithine Decarboxylase | H+ + Ornithine → CO2 + Putrescine | cytosol | 4.1.1.17 | WP_039397560.1 | -
ORNTA: Ornithine transaminase | 2-Oxoglutarate + Ornithine → L-Glutamate + L-Glutamate 5-semialdehyde | cytosol | 2.6.1.13 | WP_039402743.1 | -
AMPTASEPG: Aminopeptidase (pro-gly) | H2O + L-Prolinylglycine → Glycine + L-Proline | cytosol | - | WP_039399250.1 | -
CBPS: Carbamoyl-phosphate synthase (glutamine-hydrolysing) | 2 ATP + L-Glutamine + H2O + Bicarbonate → 2 ADP + Carbamoyl phosphate + L-Glutamate + 2 H+ + Phosphate | cytosol | 6.3.5.5 | WP_039396792.1 or WP_039398071.1 | -

Genes: WP_039395599.1, WP_039397967.1, WP_039399234.1, WP_039394762.1, WP_039397583.1, WP_052227013.1, WP_039401733.1, WP_039401736.1, WP_052226841.1, WP_039398745.1, WP_039399171.1, WP_039401731.1, WP_039397781.1, WP_039401738.1, WP_039399250.1, WP_039397560.1, WP_082008277.1, WP_039401725.1, WP_039402355.1, WP_039396377.1, WP_039396792.1, WP_039398071.1, WP_082008052.1, WP_039394276.1, WP_039396495.1, WP_039395957.1, WP_052226952.1, WP_039401729.1, WP_052227000.1, WP_039402743.1, WP_039402754.1, WP_082008058.1, WP_039402794.1, WP_039397440.1, WP_039397959.1, WP_039397961.1, WP_039399051.1, WP_039399482.1